A KEGG organism pathway
Organism: Sulfobacillus acidophilus TPY (Prokaryotes > Bacteria > Clostridia > Sulfobacillus)
Projected from a reference pathway through KEGG orthologs, so not all of it need apply to this organism.

[Reaction sequence 1]
Step 1: Acetyl-CoA + Oxaloacetate <=> Citrate. Citrate + CoA <=> Acetyl-CoA + H2O + Oxaloacetate (R00351, EC 2.3.3.5). Catalysed by 2-methylcitrate synthase: gltA (TPY_1127).
Step 2: Citrate <=> cis-Aconitate. Citrate <=> cis-Aconitate + H2O (R01325, EC 4.2.1.3). Catalysed by aconitate hydratase A / 2-methylisocitrate dehydratase: acnA (TPY_1801).
Step 3: cis-Aconitate <=> Isocitrate. Isocitrate <=> cis-Aconitate + H2O (R01900, EC 4.2.1.3). Catalysed by aconitate hydratase A / 2-methylisocitrate dehydratase: acnA.
Step 4: Isocitrate => Glyoxylate. Isocitrate <=> Succinate + Glyoxylate (R00479, EC 4.1.3.1). Catalysed by isocitrate/methylisocitrate lyase: aceA (TPY_0122).
Step 5: Acetyl-CoA + Glyoxylate <=> (S)-Malate. (S)-Malate + CoA <=> Acetyl-CoA + H2O + Glyoxylate (R00472, EC 2.3.3.9). Catalysed by malate synthase: aceB (TPY_0121).
Step 6: (S)-Malate <=> Oxaloacetate. (S)-Malate + NAD+ <=> Oxaloacetate + NADH + H+ (R00342, EC 1.1.1.37). Catalysed by malate dehydrogenase: mdh (TPY_3585).

[Reaction sequence 2 (genes listed for only part of it)]
Step 1: Propanoyl-CoA => (S)-Methylmalonyl-CoA. Reaction R01859. No gene is listed for this step.
Step 2: (S)-Methylmalonyl-CoA => (R)-Methylmalonyl-CoA. (R)-Methylmalonyl-CoA <=> (S)-Methylmalonyl-CoA (R02765, EC 5.1.99.1). Catalysed by methylmalonyl-CoA/ethylmalonyl-CoA epimerase: TPY_3502.
Step 3: (R)-Methylmalonyl-CoA <=> Succinyl-CoA (R00833, EC 5.4.99.2). Catalysed by methylmalonyl-CoA mutase, N-terminal domain: TPY_1074, mcmA1 (TPY_3503); methylmalonyl-CoA mutase, C-terminal domain: mcmA2 (TPY_3394).

[Further reactions]
- Acetyl-CoA => Acetoacetyl-CoA. 2 Acetyl-CoA <=> CoA + Acetoacetyl-CoA (R00238, EC 2.3.1.9). Catalysed by acetyl-CoA C-acetyltransferase: atoB (TPY_0957), atoB (TPY_1835).
- (2S)-Ethylmalonyl-CoA <=> (2R)-Ethylmalonyl-CoA (R09979, EC 5.1.99.1). Catalysed by methylmalonyl-CoA/ethylmalonyl-CoA epimerase: TPY_3502.
- D-Ribulose 1,5-bisphosphate => 2-Phosphoglycolate + 3-Phospho-D-glycerate. D-Ribulose 1,5-bisphosphate + Oxygen <=> 3-Phospho-D-glycerate + 2-Phosphoglycolate (R03140, EC 4.1.1.39). Catalysed by ribulose-bisphosphate carboxylase large chain: rbcL (TPY_0782); ribulose-bisphosphate carboxylase small chain: rbcS (TPY_0781).
- Glycolate + Oxygen <=> Glyoxylate + Hydrogen peroxide (R00475, EC 1.1.3.15). Catalysed by glycolate dehydrogenase FAD-linked subunit: glcD (TPY_0251), glcD (TPY_1594); glycolate dehydrogenase FAD-binding subunit: glcE (TPY_0250); glycolate dehydrogenase iron-sulfur subunit: glcF (TPY_0246), TPY_1851.
- Glyoxylate + L-Glutamate => 2-Oxoglutarate + Glycine. Glycine + 2-Oxoglutarate <=> Glyoxylate + L-Glutamate (R00372, EC 2.6.1.44). Catalysed by alanine-glyoxylate transaminase / serine-glyoxylate transaminase / serine-pyruvate transaminase: TPY_0212, TPY_2944.
- Glyoxylate => Glycine. L-Alanine + Glyoxylate <=> Pyruvate + Glycine (R00369, EC 2.6.1.44). Catalysed by alanine-glyoxylate transaminase / serine-glyoxylate transaminase / serine-pyruvate transaminase: TPY_0212, TPY_2944.
- Glycine => L-Serine. 5,10-Methylenetetrahydrofolate + Glycine + H2O <=> Tetrahydrofolate + L-Serine (R00945, EC 2.1.2.1). Catalysed by glycine hydroxymethyltransferase: glyA (TPY_3311).
- L-Serine + Glyoxylate <=> Hydroxypyruvate + Glycine (R00588, EC 2.6.1.45). Catalysed by alanine-glyoxylate transaminase / serine-glyoxylate transaminase / serine-pyruvate transaminase: TPY_0212, TPY_2944.
- Hydroxypyruvate => D-Glycerate. D-Glycerate + NAD+ <=> Hydroxypyruvate + NADH + H+ (R01388, EC 1.1.1.26). Catalysed by glyoxylate reductase: TPY_2584.
- Glycine => Ammonia. Glycine + Tetrahydrofolate + NAD+ <=> 5,10-Methylenetetrahydrofolate + Ammonia + CO2 + NADH + H+ (R01221, EC 1.4.1.27). Catalysed by glycine cleavage system P protein (glycine dehydrogenase) subunit 1: gcvPA (TPY_2802); glycine cleavage system P protein (glycine dehydrogenase) subunit 2: gcvPB (TPY_2801); dihydrolipoyl dehydrogenase: TPY_2947, lpd (TPY_3236), lpd (TPY_3790); glycine cleavage system T protein (aminomethyltransferase): gcvT (TPY_2804); glycine cleavage system H protein: TPY_0765, gcvH (TPY_2803), gcvH (TPY_3525), gcvH (TPY_3526).
- Glyoxylate => 2-Hydroxy-3-oxopropanoate. 2 Glyoxylate <=> 2-Hydroxy-3-oxopropanoate + CO2 (R00013, EC 4.1.1.47). Catalysed by tartronate-semialdehyde synthase: gcl (TPY_0247).
- Formate <=> CO2. Formate + NAD+ <=> H+ + CO2 + NADH (R00519, EC 1.17.1.9). Catalysed by formate dehydrogenase major subunit: TPY_3056, TPY_3560.
- Oxalate => Oxalyl-CoA. ATP + Oxalate + CoA <=> AMP + Diphosphate + Oxalyl-CoA (R01558, EC 6.2.1.8). Catalysed by oxalate---CoA ligase: TPY_1847.
- Glycolate => Glyoxylate. Glycolate + Acceptor <=> Glyoxylate + Reduced acceptor (R00476, EC 1.1.99.14). Catalysed by glycolate dehydrogenase FAD-linked subunit: glcD; glycolate dehydrogenase FAD-binding subunit: glcE; glycolate dehydrogenase iron-sulfur subunit: glcF, TPY_1851.
- Glycolate <=> Glyoxylate. Glycolate + NAD+ <=> Glyoxylate + NADH + H+ (R00717, EC 1.1.1.26). Catalysed by glyoxylate reductase: TPY_2584.
- L-Glutamate => L-Glutamine. ATP + L-Glutamate + Ammonia <=> ADP + Orthophosphate + L-Glutamine (R00253, EC 6.3.1.2). Catalysed by glutamine synthetase: glnA (TPY_0887), glnA (TPY_1054), glnA (TPY_1470).
- Hydroxypyruvate <=> 2-Hydroxy-3-oxopropanoate (R01394, EC 5.3.1.22). Catalysed by hydroxypyruvate isomerase: gip (TPY_0248).
- D-Glycerate <=> 2-Hydroxy-3-oxopropanoate. D-Glycerate + NAD+ <=> 2-Hydroxy-3-oxopropanoate + NADH + H+ (R01745, EC 1.1.1.60). Catalysed by 2-hydroxy-3-oxopropionate reductase: garR (TPY_0249).
- D-Glycerate <=> 2-Hydroxy-3-oxopropanoate. D-Glycerate + NADP+ <=> 2-Hydroxy-3-oxopropanoate + NADPH + H+ (R01747, EC 1.1.1.60). Catalysed by 2-hydroxy-3-oxopropionate reductase: garR.
- D-Glycerate => 2-Phospho-D-glycerate. D-Glycerate + ATP <=> 2-Phospho-D-glycerate + ADP (R08572, EC 2.7.1.165). Catalysed by glycerate 2-kinase: glxK (TPY_0252), TPY_3802.
- Acetate => Acetyl-CoA. ATP + Acetate + CoA <=> AMP + Diphosphate + Acetyl-CoA (R00235, EC 6.2.1.1). Catalysed by acetyl-CoA synthetase: acs (TPY_0696), acs (TPY_2006), acs (TPY_2520), acs (TPY_2997), acs (TPY_3596), acs (TPY_3682).
- 4-Hydroxy-2-oxoglutarate <=> Pyruvate + Glyoxylate (R00470, EC 4.1.3.42). Catalysed by 2-dehydro-3-deoxyphosphogluconate aldolase / (4S)-4-hydroxy-2-oxoglutarate aldolase: eda (TPY_1974).
- N-Formylderivatives => Formate. Formamide + H2O <=> Formate + Ammonia (R00524, EC 3.5.1.49). Catalysed by formamidase: TPY_2888.
- N-Formylderivatives => Formate. 10-Formyltetrahydrofolate + H2O <=> Formate + Tetrahydrofolate (R00944, EC 3.5.1.10). Catalysed by formyltetrahydrofolate deformylase: purU (TPY_0666).
- meso-Tartaric acid <=> 2-Hydroxy-3-oxosuccinate. meso-Tartaric acid + NAD+ <=> 2-Hydroxy-3-oxosuccinate + NADH + H+ (R02545, EC 1.1.1.93). Catalysed by tartrate dehydrogenase/decarboxylase / D-malate dehydrogenase: ttuC (TPY_3043).
- (R,R)-Tartaric acid <=> 2-Hydroxy-3-oxosuccinate. (R,R)-Tartaric acid + NAD+ <=> 2-Hydroxy-3-oxosuccinate + NADH + H+ (R06180, EC 1.1.1.93). Catalysed by tartrate dehydrogenase/decarboxylase / D-malate dehydrogenase: ttuC.

The pathway described above: Glyoxylate and dicarboxylate metabolism - Sulfobacillus acidophilus TPY
KEGG pathway say00630
Class: Metabolism > Carbohydrate metabolism

[Modules complete in this genome]
- Glyoxylate cycle (M00012)
- Glycine cleavage system (M00621)
